A KEGG organism pathway
Organism: Acidithiobacillus thiooxidans (Prokaryotes > Bacteria > other Pseudomonadota > Acidithiobacillus)
The steps and any description are KEGG's general ones. This genome's genes are matched to them by orthology.

Genes
  secY (GCD22_00430): preprotein translocase subunit SecY [K03076]
  secE (GCD22_00398): preprotein translocase subunit SecE [K03073]
  secG (GCD22_00567): preprotein translocase subunit SecG [K03075]
  secD (GCD22_02865): protein-export membrane protein SecD [K03072]
  secF (GCD22_02864): preprotein translocase subunit SecF [K03074]
  yajC (GCD22_02866): preprotein translocase subunit YajC [K03210]
  yidC (GCD22_03792): membrane protein insertase YidC [K03217]
  secA (GCD22_00313): preprotein translocase subunit SecA [K03070; EC 7.4.2.8]
  secB (GCD22_00861): protein-export chaperone SecB [K03071]
  ffh (GCD22_03441): signal recognition particle protein [K03106; EC 3.6.5.4]
  ftsY (GCD22_03364): signal recognition particle-docking protein FtsY [K03110]
  tatA (GCD22_00183): protein translocase TatA [K03116]
  tatB (GCD22_00182): twin arginine-targeting protein translocase TatB [K03117]
  tatC (GCD22_00181): twin arginine-targeting protein translocase TatC [K03118]
  lepB (GCD22_01040): S26 family signal peptidase [K03100; EC 3.4.21.89]
  lspA (GCD22_02807): signal peptidase II [K03101; EC 3.4.23.36]

The pathway described above: Protein export - Acidithiobacillus thiooxidans
KEGG pathway atx03060
Class: Genetic Information Processing > Folding, sorting and degradation
